IMP biosynthesis via de novo pathway in Streptococcus cuniculi

Class: Purine metabolism. Proteins placed by automatic annotation (unreviewed entries).

Sub-pathway: IMP from 5-formamido-1-(5-phospho-D-ribosyl)imidazole-4-carboxamide
Step 1 of 1: IMP cyclohydrolase (EC 3.5.4.10); phosphoribosylaminoimidazolecarboxamide formyltransferase (EC 2.1.2.3). Genes: purH (BU202_09510, A0A1Q8E5I4)
  IMP + H2O = 5-formamido-1-(5-phospho-D-ribosyl)imidazole-4-carboxamide [RHEA:18445]
  (6R)-10-formyltetrahydrofolate + 5-amino-1-(5-phospho-beta-D-ribosyl)imidazole-4-carboxamide = 5-formamido-1-(5-phospho-D-ribosyl)imidazole-4-carboxamide + (6S)-5,6,7,8-tetrahydrofolate [RHEA:22192]

Sub-pathway: N(1)-(5-phospho-D-ribosyl)glycinamide from 5-phospho-alpha-D-ribose 1-diphosphate
Step 1 of 2: amidophosphoribosyltransferase (EC 2.4.2.14). Genes: purF (BU202_09490, A0A1Q8E5G6)
  5-phospho-beta-D-ribosylamine + L-glutamate + diphosphate = 5-phospho-alpha-D-ribose 1-diphosphate + L-glutamine + H2O [RHEA:14905]
Step 2 of 2: phosphoribosylamine--glycine ligase (EC 6.3.4.13). Genes: purD (BU202_09515, A0A1Q8E5I9)
  5-phospho-beta-D-ribosylamine + glycine + ATP = N(1)-(5-phospho-beta-D-ribosyl)glycinamide + ADP + phosphate + H(+) [RHEA:17453]

Sub-pathway: N(2)-formyl-N(1)-(5-phospho-D-ribosyl)glycinamide from N(1)-(5-phospho-D-ribosyl)glycinamide (10-formyl THF route)
Step 1 of 1: phosphoribosylglycinamide formyltransferase 1 (EC 2.1.2.2). Genes: purN (BU202_09500, A0A1Q8E5G5)
  N(1)-(5-phospho-beta-D-ribosyl)glycinamide + (6R)-10-formyltetrahydrofolate = N(2)-formyl-N(1)-(5-phospho-beta-D-ribosyl)glycinamide + (6S)-5,6,7,8-tetrahydrofolate + H(+) [RHEA:15053]

Sub-pathway: 5-amino-1-(5-phospho-D-ribosyl)imidazole from N(2)-formyl-N(1)-(5-phospho-D-ribosyl)glycinamide
Step 2 of 2: phosphoribosylformylglycinamidine cyclo-ligase (EC 6.3.3.1). Genes: purM (BU202_09495, A0A1Q8E5J3)
  2-formamido-N(1)-(5-O-phospho-beta-D-ribosyl)acetamidine + ATP = 5-amino-1-(5-phospho-beta-D-ribosyl)imidazole + ADP + phosphate + H(+) [RHEA:23032]

Sub-pathway: 5-amino-1-(5-phospho-D-ribosyl)imidazole-4-carboxylate from 5-amino-1-(5-phospho-D-ribosyl)imidazole (N5-CAIR route)
Step 1 of 2: 5-(carboxyamino)imidazole ribonucleotide synthase (EC 6.3.4.18). Genes: purK (BU202_09525, A0A1Q8E5J0)
  5-amino-1-(5-phospho-beta-D-ribosyl)imidazole + hydrogencarbonate + ATP = 5-carboxyamino-1-(5-phospho-D-ribosyl)imidazole + ADP + phosphate + 2 H(+) [RHEA:19317]
Step 2 of 2: 5-(carboxyamino)imidazole ribonucleotide mutase (EC 5.4.99.18). Genes: purE (BU202_09520, A0A1Q8E5G8)
  5-carboxyamino-1-(5-phospho-D-ribosyl)imidazole + H(+) = 5-amino-1-(5-phospho-D-ribosyl)imidazole-4-carboxylate [RHEA:13193]

Sub-pathway: 5-amino-1-(5-phospho-D-ribosyl)imidazole-4-carboxamide from 5-amino-1-(5-phospho-D-ribosyl)imidazole-4-carboxylate
Step 1 of 2: phosphoribosylaminoimidazolesuccinocarboxamide synthase (EC 6.3.2.6). Genes: purC (BU202_09480, A0A1Q8E5I6)
  5-amino-1-(5-phospho-D-ribosyl)imidazole-4-carboxylate + L-aspartate + ATP = (2S)-2-[5-amino-1-(5-phospho-beta-D-ribosyl)imidazole-4-carboxamido]succinate + ADP + phosphate + 2 H(+) [RHEA:22628]
Step 2 of 2: adenylosuccinate lyase (EC 4.3.2.2). Genes: BU202_09540 (A0A1Q8E5H7)
  N(6)-(1,2-dicarboxyethyl)-AMP = fumarate + AMP [RHEA:16853]
  (2S)-2-[5-amino-1-(5-phospho-beta-D-ribosyl)imidazole-4-carboxamido]succinate = 5-amino-1-(5-phospho-beta-D-ribosyl)imidazole-4-carboxamide + fumarate [RHEA:23920]
